Organism: Alternaria atra. Proteins placed by automatic annotation (unreviewed entries).

Other members. Genes: ALTATR162_LOCUS749 (A0A8J2N1N0)

Pathway: selenocysteinyl-tRNA(Sec) biosynthesis (aminoacyl-trna biosynthesis) in Alternaria atra.
